Protein export - Microbacterium albipurpureum
KEGG pathway malp03060
Organism: Microbacterium albipurpureum (Prokaryotes > Bacteria > Actinomycetota > Microbacterium)
Projected from a reference pathway through KEGG orthologs, so not all of it need apply to this organism.
Class: Genetic Information Processing > Folding, sorting and degradation

The protein export is the active transport of proteins from the cytoplasm to the exterior of the cell, or to the periplasmic compartment in Gram-negative bacteria. The sec dependent pathway is the general protein export system that transports newly synthesized proteins into or across the cell membrane. The translocation channel is formed from a conserved trimeric membrane protein complex, called the Sec61/SecY complex. The twin-arginine translocation (Tat) pathway is another protein transport system that transports folded proteins in bacteria, archaea, and chloroplasts. Many Tat systems comprise three functionally different membrane proteins, TatA, TatB, and TatC, but TatA and TatE seem to have overlapping functions, with TatA having by far the more important role.

Genes:
- secY (QSU92_11525): (GenBank) preprotein translocase subunit SecY [K03076]
- secE (QSU92_03835): (GenBank) preprotein translocase subunit SecE [K03073]
- secG (QSU92_16205): (GenBank) preprotein translocase subunit SecG [K03075]
- secD (QSU92_16835): (GenBank) protein translocase subunit SecD [K03072]
- secF (QSU92_16840): (GenBank) protein translocase subunit SecF [K03074]
- QSU92_16830: preprotein translocase subunit YajC [K03210]
- yidC (QSU92_04650): (GenBank) membrane protein insertase YidC [K03217]
- yidC (QSU92_09330): (GenBank) membrane protein insertase YidC [K03217]
- secA (QSU92_14465): (GenBank) preprotein translocase subunit SecA [K03070; EC 7.4.2.8]
- ffh (QSU92_00660): (GenBank) signal recognition particle protein [K03106; EC 3.6.5.4]
- ffs (QSU92_03335): (GenBank) signal recognition particle sRNA small type [K01983]
- ftsY (QSU92_00690): (GenBank) signal recognition particle-docking protein FtsY [K03110]
- tatA (QSU92_16535): (GenBank) twin-arginine translocase TatA/TatE family subunit [K03116]
- QSU92_01585: Sec-independent protein translocase TatB [K03117]
- tatC (QSU92_16540): (GenBank) twin-arginine translocase subunit TatC [K03118]
- lepB (QSU92_00600): (GenBank) signal peptidase I [K03100; EC 3.4.21.89]
- lspA (QSU92_15915): (GenBank) signal peptidase II [K03101; EC 3.4.23.36]
